Tetrahydrofolate interconversion in Sandarakinorhabdus cyanobacteriorum

Class: One-carbon metabolism. Proteins placed by automatic annotation (unreviewed entries).

Member: glycine hydroxymethyltransferase (EC 2.1.2.1); D-alanine 2-hydroxymethyltransferase (EC 2.1.2.7). Genes: glyA (CHU93_15365, A0A255Y7L9)
  (6R)-5,10-methylene-5,6,7,8-tetrahydrofolate + glycine + H2O = (6S)-5,6,7,8-tetrahydrofolate + L-serine [RHEA:15481]
  (6R)-5,10-methylene-5,6,7,8-tetrahydrofolate + D-alanine + H2O = 2-methylserine + (6S)-5,6,7,8-tetrahydrofolate [RHEA:10064]
Member: methylenetetrahydrofolate reductase (NADH) (EC 1.5.1.54); methylenetetrahydrofolate reductase [NAD(P)H] (EC 1.5.1.20). Genes: metF (CHU93_03110, A0A255YX24)
  (6S)-5-methyl-5,6,7,8-tetrahydrofolate + NAD(+) = (6R)-5,10-methylene-5,6,7,8-tetrahydrofolate + NADH + H(+) [RHEA:19821]
Member: formate--tetrahydrofolate ligase (EC 6.3.4.3). Genes: fhs (CHU93_09245, A0A255YGA0)
  (6S)-5,6,7,8-tetrahydrofolate + formate + ATP = (6R)-10-formyltetrahydrofolate + ADP + phosphate [RHEA:20221]
Member: methenyltetrahydrofolate cyclohydrolase (EC 3.5.4.9); methylenetetrahydrofolate dehydrogenase (NADP(+)) (EC 1.5.1.5). Genes: folD (CHU93_03820, A0A255YS45)
  (6R)-5,10-methenyltetrahydrofolate + H2O = (6R)-10-formyltetrahydrofolate + H(+) [RHEA:23700]
  (6R)-5,10-methylene-5,6,7,8-tetrahydrofolate + NADP(+) = (6R)-5,10-methenyltetrahydrofolate + NADPH [RHEA:22812]
